L-phenylalanine degradation in Micromonospora zingiberis

Class: Amino-acid degradation. Proteins placed by automatic annotation (unreviewed entries).

Other members. Genes: fahA (E0H26_06140, A0A4R0GTW0)
